MapMan bin: RNA biosynthesis > RNA polymerase II-dependent transcription > RNA polymerase-II phosphorylation/dephosphorylation > group-III phosphatase
Species: Populus trichocarpa
Database: MapMan bin assignment (PLAZA 5.0)
Identifier: 15.3.2.4
Parent bin: RNA biosynthesis > RNA polymerase II-dependent transcription > RNA polymerase-II phosphorylation/dephosphorylation

Genes assigned to this bin (4):
- LOC18095283 (phosphatase PSR1)
- LOC7460536 (uncharacterized LOC7460536)
- LOC7471836 (phosphatase PSR1)
- LOC7496581 (uncharacterized LOC7496581)
